A KEGG organism pathway
Organism: Methylocystis hydrogenophila (Prokaryotes > Bacteria > Alphaproteobacteria > Methylocystis)
Genes are placed on KEGG's reference pathway by orthology. The organism may not use every step.

[Reaction sequence 1 (genes listed for only part of it)]
1. Acetyl-CoA <=> Acetoacetyl-CoA. 2 Acetyl-CoA <=> CoA + Acetoacetyl-CoA (R00238, EC 2.3.1.9). Catalysed by acetyl-CoA C-acetyltransferase: BN69_1000, BN69_3068, BN69_3358.
2. Acetoacetyl-CoA + Acetyl-CoA => (S)-3-Hydroxy-3-methylglutaryl-CoA. Reaction R01978. No gene is listed for this step.
3. (S)-3-Hydroxy-3-methylglutaryl-CoA => Acetoacetate + Acetyl-CoA. (S)-3-Hydroxy-3-methylglutaryl-CoA <=> Acetyl-CoA + Acetoacetate (R01360, EC 4.1.3.4). Catalysed by hydroxymethylglutaryl-CoA lyase: BN69_1003.
4. Acetoacetate <=> (R)-3-Hydroxybutanoate. (R)-3-Hydroxybutanoate + NAD+ <=> Acetoacetate + NADH + H+ (R01361, EC 1.1.1.30). Catalysed by 3-hydroxybutyrate dehydrogenase: bdhA (BN69_0255), BN69_2140.
5. From the product of step 3: Acetoacetate => Acetone. Acetoacetate <=> Acetone + CO2 (R01366, EC 4.1.1.4). Catalysed by acetoacetate decarboxylase: BN69_0254.

[Further reactions]
Succinate semialdehyde => Succinate. Succinate semialdehyde + NAD+ + H2O <=> Succinate + NADH + H+ (R00713, EC 1.2.1.16). Catalysed by succinate-semialdehyde dehydrogenase / glutarate-semialdehyde dehydrogenase: BN69_0917.
Succinate semialdehyde => Succinate. Succinate semialdehyde + NADP+ + H2O <=> Succinate + NADPH + H+ (R00714, EC 1.2.1.16, 1.2.1.79). Catalysed by succinate-semialdehyde dehydrogenase / glutarate-semialdehyde dehydrogenase: BN69_0917.
Acetoacetyl-CoA <=> Acetoacetate. Acetoacetyl-CoA + Acetate <=> Acetoacetate + Acetyl-CoA (R01359, EC 2.8.3.8). Catalysed by acetate CoA/acetoacetate CoA-transferase alpha subunit: BN69_1232; acetate CoA/acetoacetate CoA-transferase beta subunit: BN69_1231.
Succinate <=> Fumarate. Quinone + Succinate <=> Hydroquinone + Fumarate (R02164, EC 1.3.5.1). Catalysed by succinate dehydrogenase flavoprotein subunit: BN69_3219; succinate dehydrogenase iron-sulfur subunit: BN69_3220; succinate dehydrogenase cytochrome b subunit: BN69_3217; succinate dehydrogenase membrane anchor subunit: BN69_3218.
Pyruvate => (S)-2-Acetolactate. (S)-2-Acetolactate + CO2 <=> 2 Pyruvate (R00226, EC 2.2.1.6). Catalysed by acetolactate synthase I/II/III large subunit: BN69_1937, BN69_2732; acetolactate synthase I/III small subunit: BN69_1936.
Butanoyl-CoA <=> Butanoic acid. Butanoyl-CoA + Acetate <=> Butanoic acid + Acetyl-CoA (R01179, EC 2.8.3.8). Catalysed by acetate CoA/acetoacetate CoA-transferase alpha subunit: BN69_1232; acetate CoA/acetoacetate CoA-transferase beta subunit: BN69_1231.
Crotonoyl-CoA <=> (S)-3-Hydroxybutanoyl-CoA. (S)-3-Hydroxybutanoyl-CoA <=> Crotonoyl-CoA + H2O (R03026, EC 4.2.1.17). Catalysed by enoyl-CoA hydratase: BN69_3665; 3-hydroxyacyl-CoA dehydrogenase / enoyl-CoA hydratase / 3-hydroxybutyryl-CoA epimerase: BN69_3356.
(S)-3-Hydroxybutanoyl-CoA <=> Acetoacetyl-CoA. (S)-3-Hydroxybutanoyl-CoA + NAD+ <=> Acetoacetyl-CoA + NADH + H+ (R01975, EC 1.1.1.35). Catalysed by 3-hydroxyacyl-CoA dehydrogenase / enoyl-CoA hydratase / 3-hydroxybutyryl-CoA epimerase: BN69_3356.
(S)-3-Hydroxybutanoyl-CoA <=> Acetoacetyl-CoA. (S)-3-Hydroxybutanoyl-CoA + NADP+ <=> Acetoacetyl-CoA + NADPH + H+ (R01976, EC 1.1.1.157). Catalysed by 3-hydroxybutyryl-CoA dehydrogenase: BN69_2096.
(S)-3-Hydroxybutanoyl-CoA <=> (R)-3-Hydroxybutanoyl-CoA (R03276, EC 5.1.2.3). Catalysed by 3-hydroxyacyl-CoA dehydrogenase / enoyl-CoA hydratase / 3-hydroxybutyryl-CoA epimerase: BN69_3356.
(R)-3-Hydroxybutanoyl-CoA <=> Acetoacetyl-CoA. (R)-3-Hydroxybutanoyl-CoA + NADP+ <=> Acetoacetyl-CoA + NADPH + H+ (R01977, EC 1.1.1.36). Catalysed by acetoacetyl-CoA reductase: BN69_3067.
(R)-3-Hydroxybutanoyl-CoA <=> Crotonoyl-CoA. (R)-3-Hydroxybutanoyl-CoA <=> Crotonoyl-CoA + H2O (R03027, EC 4.2.1.55). Catalysed by 3-hydroxybutyryl-CoA dehydratase: BN69_2149.
(R)-3-Hydroxybutanoyl-CoA <=> Poly-beta-hydroxybutyrate. n (R)-3-Hydroxybutanoyl-CoA <=> Poly-beta-hydroxybutyrate + n CoA (R04254, EC 2.3.1.304). Catalysed by poly[(R)-3-hydroxyalkanoate] polymerase subunit PhaC: BN69_0960, BN69_1673.
Poly-beta-hydroxybutyrate <=> (R)-3-((R)-3-Hydroxybutanoyloxy)butanoate. Poly-beta-hydroxybutyrate + H2O <=> Poly[(R)-3-hydroxybutanoate]x + (R)-3-((R)-3-Hydroxybutanoyloxy)butanoate (R05118, EC 3.1.1.75). Catalysed by poly(3-hydroxybutyrate) depolymerase: BN69_2987.

Name of this pathway: Butanoate metabolism - Methylocystis hydrogenophila
KEGG pathway msc00650
Class: Metabolism > Carbohydrate metabolism
